GDP-alpha-D-mannose biosynthesis in Hydrocarboniphaga effusa AP103

Class: Nucleotide-sugar biosynthesis. Proteins placed by automatic annotation (unreviewed entries).

Sub-pathway: GDP-alpha-D-mannose from alpha-D-mannose 1-phosphate (GTP route)
Step 1 of 1: mannose-1-phosphate guanylyltransferase (EC 2.7.7.13). Genes: WQQ_26350 (I8T5R7), WQQ_05350 (I8T9C7)
  alpha-D-mannose 1-phosphate + GTP + H(+) = GDP-alpha-D-mannose + diphosphate [RHEA:15229]
